Organism: Cenchrus purpureus
Source: MapMan bin assignment (PLAZA 5.0)

Regulatory protein (3):
GWHGAORA056885 GWHGAORA058825 GWHGAORA029626

MapMan bin: RNA biosynthesis > RNA polymerase II-dependent transcription > upstream transcription pausing
Identifier: 15.3.7
Parent bin: RNA biosynthesis > RNA polymerase II-dependent transcription
Child terms with annotated genes: RNA biosynthesis > RNA polymerase II-dependent transcription > upstream transcription pausing > regulatory protein (BDR) (3)
